# Carbohydrate metabolism > starch metabolism > granule initiation

Organism: Salvia bowleyana
Source: MapMan bin assignment (PLAZA 5.0)

Carbohydrate metabolism > starch metabolism > granule initiation > initiation factor (PTST2) (1):
- SalBow2G2835

Carbohydrate metabolism > starch metabolism > granule initiation > initiation factor (PTST3) (1):
SalBow3G0477

Carbohydrate metabolism > starch metabolism > granule initiation > initiation factor (MRC/PII1) (1):
SalBow4G3177

Carbohydrate metabolism > starch metabolism > granule initiation > initiation factor (MFP1) (2):
SalBow2G0306, SalBow2G2616

Identifier: 3.2.1
Parent bin: Carbohydrate metabolism > starch metabolism
Child terms with annotated genes: Carbohydrate metabolism > starch metabolism > granule initiation > initiation factor (PTST2) (1); Carbohydrate metabolism > starch metabolism > granule initiation > initiation factor (PTST3) (1); Carbohydrate metabolism > starch metabolism > granule initiation > initiation factor (MRC/PII1) (1); Carbohydrate metabolism > starch metabolism > granule initiation > initiation factor (MFP1) (2)
